A KEGG organism pathway
Organism: Methylobacterium sp. 4-46 (Prokaryotes > Bacteria > Alphaproteobacteria > Methylobacterium)
Derived from the reference map by orthology, which does not show that the pathway is active here.

Reactions
  Benzoyl phosphate => Benzoate. Benzoyl phosphate + H2O <=> Benzoate + Orthophosphate (R01421, EC 3.6.1.7). Catalysed by acylphosphatase: M446_0372.
  4-Hydroxybenzaldehyde => 4-Hydroxybenzoate. 4-Hydroxybenzaldehyde + NAD+ + H2O <=> 4-Hydroxybenzoate + NADH + H+ (R01293, EC 1.2.1.28). Catalysed by benzaldehyde dehydrogenase (NAD): M446_3479.
  Benzaldehyde => Benzoate. Benzaldehyde + NAD+ + H2O <=> Benzoate + NADH + H+ (R01419, EC 1.2.1.28). Catalysed by benzaldehyde dehydrogenase (NAD): M446_3479.
  Phenol => Catechol. Phenol + Oxygen + NADPH + H+ <=> Catechol + NADP+ + H2O (R00815, EC 1.14.13.7). Catalysed by phenol 2-monooxygenase (NADPH): M446_6872.
  Phenol => 4-Hydroxybenzoate. 4-Hydroxybenzoate <=> Phenol + CO2 (R01238, EC 4.1.1.61). Catalysed by flavin prenyltransferase: M446_1308.
  Crotonoyl-CoA => (S)-3-Hydroxybutanoyl-CoA. (S)-3-Hydroxybutanoyl-CoA <=> Crotonoyl-CoA + H2O (R03026, EC 4.2.1.17). Catalysed by enoyl-CoA hydratase: M446_4606.
  Thiobenzamide => Thiobenzamide S-oxide. Thiobenzamide + Oxygen + NADPH + H+ <=> Thiobenzamide S-oxide + NADP+ + H2O (R07836, EC 1.14.13.-). Catalysed by monooxygenase: M446_2103.
  Thiobenzamide S-oxide => Thiobenzamide S,S-dioxide. Thiobenzamide S-oxide + NADPH + H+ + Oxygen <=> Thiobenzamide S,S-dioxide + NADP+ + H2O (R07837, EC 1.14.13.-). Catalysed by monooxygenase: M446_2103.
  Benzonitrile => Benzamide. Benzonitrile + H2O <=> Benzamide (R05596, EC 4.2.1.84). Catalysed by nitrile hydratase subunit alpha: M446_6960; nitrile hydratase subunit beta: M446_6961.
  Benzamide => Benzoate. Benzamide + H2O <=> Benzoate + Ammonia (R05590, EC 3.5.1.4). Catalysed by amidase: M446_0555, M446_0600, M446_1681.
  3-Hydroxy-5-oxohexanoate => 3-Hydroxy-5-oxohexanoyl-CoA. 3-Hydroxy-5-oxohexanoate + Acetyl-CoA <=> 3-Hydroxy-5-oxohexanoyl-CoA + Acetate (R07832, EC 2.8.3.8). Catalysed by acetate CoA/acetoacetate CoA-transferase alpha subunit: M446_1573; acetate CoA/acetoacetate CoA-transferase beta subunit: M446_1572.
  Links 4-Nitrobenzoate and 4-Hydroxylaminobenzoate. 4-Nitrobenzoate + 2 NADPH + 2 H+ <=> 4-Hydroxylaminobenzoate + 2 NADP+ + H2O (R13557, EC 1.7.1.-). Catalysed by 4-nitrobenzoate reductase: M446_2263.

This pathway is Aminobenzoate degradation - Methylobacterium sp. 4-46.
KEGG pathway met00627
Class: Metabolism > Xenobiotics biodegradation and metabolism
